Menaquinone biosynthesis in Streptomyces finlayi

Class: Quinol/quinone metabolism. Proteins placed by automatic annotation (unreviewed entries).

Sub-pathway: menaquinol from 1,4-dihydroxy-2-naphthoate
Step 2 of 2: demethylmenaquinone methyltransferase (EC 2.1.1.163). Genes: menG (F0344_14465, A0A7G7BK04)
  a 2-demethylmenaquinol + S-adenosyl-L-methionine = a menaquinol + S-adenosyl-L-homocysteine + H(+) [RHEA:42640]

Not placed at a step:
Member: futalosine hydrolase (EC 3.2.2.26). Genes: mqnB (F0344_15110, A0A7G7BKB4)
  futalosine + H2O = dehypoxanthine futalosine + hypoxanthine [RHEA:25904]
Member: aminodeoxyfutalosine synthase (EC 2.5.1.120). Genes: mqnE (F0344_20825, A0A7G7BVH4)
  3-[(1-carboxyvinyl)-oxy]benzoate + S-adenosyl-L-methionine + H2O = 6-amino-6-deoxyfutalosine + hydrogencarbonate + L-methionine + H(+) [RHEA:33075]
Member: cyclic dehypoxanthinyl futalosine synthase (EC 1.21.98.1). Genes: mqnC (F0344_14475, A0A7G7BK06)
  dehypoxanthine futalosine + S-adenosyl-L-methionine = cyclic dehypoxanthinylfutalosinate + 5'-deoxyadenosine + L-methionine + H(+) [RHEA:33083]
Member: 5,8-dihydroxy-2-naphthoate synthase (EC 4.1.99.29). Genes: mqnD (F0344_15115, A0A7G7BKB5)
  cyclic dehypoxanthinylfutalosinate = 1,4-dihydroxy-6-naphthoate + dihydroxyacetone [RHEA:33087]
Member: chorismate dehydratase (EC 4.2.1.151). Genes: mqnA (F0344_14485, A0A7G7BK08)
  chorismate = 3-[(1-carboxyvinyl)-oxy]benzoate + H2O [RHEA:40051]
